AGORA2 Bacteroides massiliensis B84634: Propanoate metabolism
Organism: Bacteroides massiliensis B84634
10 reactions and 16 genes.

reaction | equation | compartment | EC | gene rule | PMID
AACOAT: Acetoacetyl Coenzyme A:Acetate Coa-Transferase | Acetoacetate + ATP + CoA -> Acetoacetyl-CoA + AMP + Diphosphate | cytosol | 6.2.1.16 | unknown gene and (g.29559.CDS.2887 or g.29559.CDS.1409 or g.29559.CDS.2932 or g.29559.CDS.212 or g.29559.CDS.2675 or g.29559.CDS.1834) | -
MICITDr: 2-Methylisocitrate Dehydratase | (Z)-but-2-ene-1,2,3-tricarboxylate + H2O <-> (2S,3R)-3-hydroxybutane-1,2,3-tricarboxylate | cytosol | 4.2.1.99 | g.29559.CDS.823 or g.29559.CDS.956 | -
MMM2r: Methylmalonyl-CoA mutase | Succinyl-CoA <-> (R)-methylmalonyl-CoA(5-) | cytosol | 5.4.99.2 | g.29559.CDS.734 or g.29559.CDS.970 | -
MME: methylmalonyl-CoA epimerase | (R)-methylmalonyl-CoA(5-) <-> (S)-methylmalonyl-CoA(5-) | cytosol | 5.1.99.1 | g.29559.CDS.919 | -
PYRCT: S 2 Methyl 3 oxopropanoyl CoA pyruvate carboxyltransferase | (S)-methylmalonyl-CoA(5-) + Pyruvate <-> Oxaloacetate + Propanoyl-CoA | cytosol | - | g.29559.CDS.1597 | -
MALCOAPYRCT: Malonyl CoA pyruvate carboxytransferase | Malonyl-CoA + Pyruvate <-> Acetyl-CoA + Oxaloacetate | cytosol | - | g.29559.CDS.1597 | -
PTA2: Phosphate acetyltransferase | phosphate + Propanoyl-CoA -> CoA + Propanoyl phosphate | cytosol | 2.3.1.8 | g.29559.CDS.2031 | -
PPAKr: Propionate kinase | ADP + Propanoyl phosphate <-> ATP + Propionate | cytosol | 2.7.2.1 | g.29559.CDS.2923 | -
MMSAD5: 3-Oxopropanoate:NADP+ oxidoreductase (decarboxylating, CoA-acetylating) | CoA + 3-oxopropanoate + NADP+ <-> H+ + Malonyl-CoA + NADPH | cytosol | - | g.29559.CDS.294 | -
OBTFL: 2-Oxobutanoate formate lyase | 2-Oxobutanoate + CoA -> Formate + Propanoyl-CoA | cytosol | 2.3.1.54 | g.29559.CDS.639 | -

Genes: g.29559.CDS.2887, g.29559.CDS.1409, g.29559.CDS.2932, g.29559.CDS.212, g.29559.CDS.2675, g.29559.CDS.1834, g.29559.CDS.1597, g.29559.CDS.823, g.29559.CDS.956, g.29559.CDS.919, g.29559.CDS.734, g.29559.CDS.970, g.29559.CDS.294, g.29559.CDS.639, g.29559.CDS.2923, g.29559.CDS.2031